A KEGG organism pathway
Organism: Zygosaccharomyces rouxii (Eukaryotes > Fungi > Ascomycetes > Saccharomycetes)
Genes are placed on KEGG's reference pathway by orthology. The organism may not use every step.

## Reaction sequence 1
1. Palmitoyl-CoA + L-Serine => 3-Dehydrosphinganine. Palmitoyl-CoA + L-Serine <=> 3-Dehydrosphinganine + CoA + CO2 (R01281, EC 2.3.1.50). Catalysed by serine palmitoyltransferase: ZYRO0D07282g, ZYRO0G09152g.
2. 3-Dehydrosphinganine => Sphinganine. Sphinganine + NADP+ <=> 3-Dehydrosphinganine + NADPH + H+ (R02978, EC 1.1.1.102). Catalysed by 3-dehydrosphinganine reductase: ZYRO0G20768g.
3. Sphinganine => Dihydroceramide. Acyl-CoA + Sphinganine <=> CoA + Dihydroceramide (R06517, EC 2.3.1.297). Catalysed by very-long-chain ceramide synthase: ZYRO0B01276g.
4. Dihydroceramide => N-Acylsphingosine. Dihydroceramide + 2 Ferrocytochrome b5 + Oxygen + 2 H+ <=> N-Acylsphingosine + 2 Ferricytochrome b5 + 2 H2O (R06519, EC 1.14.19.17). Catalysed by sphingolipid 4-desaturase/C4-monooxygenase: ZYRO0E06798g.

## Reaction sequence 2
1. Sphingosine => Sphingosine 1-phosphate. Sphingosine + ATP <=> Sphingosine 1-phosphate + ADP (R01926, EC 2.7.1.91). Catalysed by sphingosine kinase: ZYRO0C07084g.
2. Sphingosine 1-phosphate => Ethanolamine phosphate. Sphingosine 1-phosphate <=> Ethanolamine phosphate + Hexadecenal (R06516, EC 4.1.2.27). Catalysed by sphinganine-1-phosphate aldolase: ZYRO0G16918g.

## Further reactions
  Dihydroceramide => Sphinganine. Dihydroceramide + H2O <=> Fatty acid + Sphinganine (R06518, EC 3.5.1.23). Catalysed by dihydroceramidase: ZYRO0A13442g.
  Sphinganine => Sphinganine 1-phosphate. ATP + Sphinganine <=> ADP + Sphinganine 1-phosphate (R02976, EC 2.7.1.91). Catalysed by sphingosine kinase: ZYRO0C07084g.
  Sphinganine 1-phosphate => Ethanolamine phosphate. Sphinganine 1-phosphate <=> Ethanolamine phosphate + Hexadecanal (R02464, EC 4.1.2.27). Catalysed by sphinganine-1-phosphate aldolase: ZYRO0G16918g.
  Sphinganine 1-phosphate => Sphinganine. Sphinganine 1-phosphate + H2O <=> Sphinganine + Orthophosphate (R06520, EC 3.1.3.4, 3.1.3.-). Catalysed by dihydrosphingosine 1-phosphate phosphatase: ZYRO0D03190g.
  Sphinganine => Phytosphingosine. Sphinganine + 2 Ferrocytochrome b5 + Oxygen + 2 H+ <=> Phytosphingosine + 2 Ferricytochrome b5 + H2O (R06525, EC 1.14.18.5). Catalysed by sphinganine C4-monooxygenase: ZYRO0G17006g.
  Phytosphingosine => Phytoceramide. C26-CoA + Phytosphingosine <=> CoA + Phytoceramide (R06527, EC 2.3.1.297). Catalysed by very-long-chain ceramide synthase: ZYRO0B01276g.
  Dihydroceramide => Phytoceramide. Dihydroceramide + 2 Ferrocytochrome b5 + Oxygen + 2 H+ <=> Phytoceramide + 2 Ferricytochrome b5 + H2O (R06526, EC 1.14.18.5). Catalysed by sphinganine C4-monooxygenase: ZYRO0G17006g.
  Sphingomyelin => N-Acylsphingosine. Sphingomyelin + H2O <=> N-Acylsphingosine + Choline phosphate (R02541, EC 3.1.4.12). Catalysed by sphingomyelin phosphodiesterase: ZYRO0G07436g; sphingomyelin phosphodiesterase 2: ZYRO0F16984g.

This pathway is Sphingolipid metabolism - Zygosaccharomyces rouxii.
KEGG pathway zro00600
Class: Metabolism > Lipid metabolism

## Modules complete in this genome
  Sphingosine degradation (M00100)
  Ceramide biosynthesis (M00094)
